Organism: Rattus norvegicus (translated from human by orthology)

Regulation collected from pathway and interaction resources:
1. Binding partners, no direction known: A6J094 [HuRI, IntAct; PMID 21516116, 25416956, 31515488, 32296183]; Mllt3 [HINT, HuRI, IntAct; PMID 23145062, 32296183]

Target: Alkbh4
Identifier: A6J081